Phytohormone action > signalling peptides > NCRP (non-cysteine-rich-peptide) category > phytosulfokine activity
Actinidia chinensis, MapMan bin assignment (PLAZA 5.0)

Identifier: 11.10.1.2
Parent bin: Phytohormone action > signalling peptides > NCRP (non-cysteine-rich-peptide) category
Child terms with annotated genes: Phytohormone action > signalling peptides > NCRP (non-cysteine-rich-peptide) category > phytosulfokine activity > pythosulfokine precursor polypeptide (PSK) (12); Phytohormone action > signalling peptides > NCRP (non-cysteine-rich-peptide) category > phytosulfokine activity > pythosulfokine peptide receptor (PSKR) (1)

Phytohormone action > signalling peptides > NCRP (non-cysteine-rich-peptide) category > phytosulfokine activity > pythosulfokine precursor polypeptide (PSK) (12):
- Actinidia24179
- Actinidia28000
- Actinidia19298
- Actinidia00357
- Actinidia04395
- Actinidia07207
- Actinidia16413
- Actinidia11335
- Actinidia35448
- Actinidia34539
- Actinidia11965
- Actinidia37099

Phytohormone action > signalling peptides > NCRP (non-cysteine-rich-peptide) category > phytosulfokine activity > pythosulfokine peptide receptor (PSKR) (1):
Actinidia09694
